Fc epsilon RI signaling pathway - Mandrillus leucophaeus (drill)
KEGG pathway mleu04664
Organism: Mandrillus leucophaeus (drill) (Eukaryotes > Animals > Mammals > Primates)
The steps and any description are KEGG's general ones. This genome's genes are matched to them by orthology.
Class: Organismal Systems > Immune system

Interactions and regulation (reference wiring, genes placed by orthology):
- 105532929 [IGH] group (105532929 [IGH], 105532934 [IGH], 105535254 [IGH], 105535256 [IGH], 105536925 [IGH], 105537275 [IGH], 105537413 [IGH], 105538227 [IGH], 105548664 [IGH]) activates the complex of MS4A2 + FCER1A + FCER1G.
- INPP5D inhibits Phosphatidylinositol-3,4,5-trisphosphate.
- Phosphatidylinositol-3,4,5-trisphosphate binds PLCG1/PLCG2.
- PLCG1/PLCG2 activates D-myo-Inositol 1,4,5-trisphosphate.
- LYN activates MS4A2, FCER1G, BTK and SYK by phosphorylation.
- LYN inhibits FYN.
- BTK activates PLCG1/PLCG2 by phosphorylation.
- FYN activates GAB2 by phosphorylation.
- GAB2 activates PIK3CA group (PIK3CA, PIK3CD, PIK3CB, PIK3R3, PIK3R1, PIK3R2).
- PIK3CA group activates PDPK1 and RAC1 group (RAC1, RAC2, RAC3, 105546567 [RAC1]).
- PDPK1 activates AKT3/AKT1/AKT2.
- RAC1 group activates MAP2K4/MAP2K7 and MAP2K3/MAP2K6.
- MAP2K3/MAP2K6 activates MAPK11 group (MAPK11, MAPK12, MAPK14, MAPK13).
- MAP2K4/MAP2K7 activates MAPK9/MAPK8/MAPK10.
- SYK activates PLCG1/PLCG2, PIK3CA group, LCP2, VAV1/VAV3/VAV2 and LAT by phosphorylation.
- SYK activates GAB2.
- SYK binds FCER1G.
- LCP2 activates PLCG1/PLCG2 and VAV1/VAV3/VAV2.
- VAV1/VAV3/VAV2 activates RAC1 group.
- LAT activates GRB2.
- GRB2 activates SOS1/SOS2.
- SOS1/SOS2 activates HRAS/KRAS/NRAS.
- HRAS/KRAS/NRAS activates RAF1.
- RAF1 activates MAP2K1/MAP2K2.
- MAP2K1/MAP2K2 activates MAPK3/MAPK1 by phosphorylation.
- MAPK3/MAPK1 activates PLA2G4C group (PLA2G4C, PLA2G4F, PLA2G4D, PLA2G4E, PLA2G4B, PLA2G4A).
- PLA2G4C group activates Arachidonate.
- 105532929 [IGH] group activates the complex of FCER1G + MS4A2 + FCER1A.

Genes:
- ALOX5 (105532332): arachidonate 5-lipoxygenase [K00461; EC 1.13.11.34]
- PIK3CA (105539923): phosphatidylinositol 4,5-bisphosphate 3-kinase catalytic subunit alpha isoform [K00922; EC 2.7.1.153]
- PIK3CD (105549588): phosphatidylinositol 4,5-bisphosphate 3-kinase catalytic subunit delta isoform [K00922; EC 2.7.1.153]
- PIK3CB (105552763): phosphatidylinositol 4,5-bisphosphate 3-kinase catalytic subunit beta isoform [K00922; EC 2.7.1.153]
- PLCG1 (105535768): 1-phosphatidylinositol 4,5-bisphosphate phosphodiesterase gamma-1 isoform X1 [K01116; EC 3.1.4.11]
- PIK3R3 (105531763): phosphatidylinositol 3-kinase regulatory subunit gamma isoform X1 [K02649]
- PIK3R1 (105543389): phosphatidylinositol 3-kinase regulatory subunit alpha isoform X1 [K02649]
- PIK3R2 (105547376): phosphatidylinositol 3-kinase regulatory subunit beta [K02649]
- PRKCA (105548239): protein kinase C alpha type [K02677; EC 2.7.11.13]
- HRAS (105549333): GTPase HRas isoform X1 [K02833]
- INPP5D (105539807): phosphatidylinositol 3,4,5-trisphosphate 5-phosphatase 1 isoform X1 [K03084; EC 3.1.3.86]
- SOS1 (105551898): son of sevenless homolog 1 [K03099]
- SOS2 (105553627): son of sevenless homolog 2 [K03099]
- TNF (105554159): tumor necrosis factor [K03156]
- GRB2 (105538707): growth factor receptor-bound protein 2 isoform X1 [K04364]
- RAF1 (105542175): RAF proto-oncogene serine/threonine-protein kinase isoform X1 [K04366; EC 2.7.11.1]
- MAP2K1 (105530797): dual specificity mitogen-activated protein kinase kinase 1 [K04368; EC 2.7.12.2]
- MAP2K2 (105530027): dual specificity mitogen-activated protein kinase kinase 2 [K04369; EC 2.7.12.2]
- MAPK3 (105541405): mitogen-activated protein kinase 3 isoform X1 [K04371; EC 2.7.11.24]
- MAPK1 (105544764): mitogen-activated protein kinase 1 [K04371; EC 2.7.11.24]
- 105546567: ras-related protein Rac1-like [K04392]
- RAC1 (105551438): ras-related C3 botulinum toxin substrate 1 [K04392]
- MAP2K4 (105528792): dual specificity mitogen-activated protein kinase kinase 4 isoform X1 [K04430; EC 2.7.12.2]
- MAP2K7 (105541149): dual specificity mitogen-activated protein kinase kinase 7 [K04431; EC 2.7.12.2]
- MAP2K3 (105554627): dual specificity mitogen-activated protein kinase kinase 3 isoform X1 [K04432; EC 2.7.12.2]
- MAP2K6 (105544191): dual specificity mitogen-activated protein kinase kinase 6 [K04433; EC 2.7.12.2]
- MAPK9 (105537274): mitogen-activated protein kinase 9 isoform X1 [K04440; EC 2.7.11.24]
- MAPK8 (105547365): mitogen-activated protein kinase 8 [K04440; EC 2.7.11.24]
- MAPK10 (105554734): mitogen-activated protein kinase 10 isoform X1 [K04440; EC 2.7.11.24]
- MAPK11 (105543603): mitogen-activated protein kinase 11 [K04441; EC 2.7.11.24]
- MAPK12 (105543619): mitogen-activated protein kinase 12 [K04441; EC 2.7.11.24]
- MAPK14 (105544221): mitogen-activated protein kinase 14 isoform X1 [K04441; EC 2.7.11.24]
- MAPK13 (105544400): mitogen-activated protein kinase 13 [K04441; EC 2.7.11.24]
- AKT3 (105540494): RAC-gamma serine/threonine-protein kinase isoform X1 [K04456; EC 2.7.11.1]
- AKT1 (105541755): RAC-alpha serine/threonine-protein kinase [K04456; EC 2.7.11.1]
- AKT2 (105542359): RAC-beta serine/threonine-protein kinase [K04456; EC 2.7.11.1]
- IL3 (105531358): interleukin-3 [K04736]
- CSF2 (105531357): granulocyte-macrophage colony-stimulating factor [K05427]
- IL5 (105531349): interleukin-5 [K05428]
- IL4 (105531344): interleukin-4 isoform X1 [K05430]
- IL13 (105531346): interleukin 13 [K05435]
- FYN (105532442): tyrosine-protein kinase Fyn isoform X1 [K05703; EC 2.7.10.2]
- VAV1 (105530127): proto-oncogene vav [K05730]
- VAV3 (105531076): guanine nucleotide exchange factor VAV3 isoform X1 [K05730]
- VAV2 (105547822): guanine nucleotide exchange factor VAV2 [K05730]
- LYN (105552072): tyrosine-protein kinase Lyn [K05854; EC 2.7.10.2]
- SYK (105547549): tyrosine-protein kinase SYK [K05855; EC 2.7.10.2]
- PLCG2 (105546817): 1-phosphatidylinositol 4,5-bisphosphate phosphodiesterase gamma-2 [K05859; EC 3.1.4.11]
- PDPK1 (105541556): LOW QUALITY PROTEIN: 3-phosphoinositide-dependent protein kinase 1 [K06276; EC 2.7.11.1]
- 105532929: putative V-set and immunoglobulin domain-containing-like protein IGHV4OR15-8 [K06856]
- 105532934: uncharacterized protein LOC105532934 [K06856]
- 105535254: putative V-set and immunoglobulin domain-containing-like protein IGHV4OR15-8 [K06856]
- 105535256: LOW QUALITY PROTEIN: uncharacterized protein LOC105535256 [K06856]
- 105536925: putative V-set and immunoglobulin domain-containing-like protein IGHV4OR15-8 [K06856]
- 105537275: putative V-set and immunoglobulin domain-containing-like protein IGHV4OR15-8 [K06856]
- 105537413: uncharacterized protein LOC105537413 [K06856]
- 105538227: putative V-set and immunoglobulin domain-containing-like protein IGHV4OR15-8 [K06856]
- 105548664: putative V-set and immunoglobulin domain-containing-like protein IGHV4OR15-8 [K06856]
- LCP2 (105530926): lymphocyte cytosolic protein 2 [K07361]
- LAT (105541374): linker for activation of T cells family member 1 [K07362]
- BTK (105528165): tyrosine-protein kinase BTK isoform X1 [K07370; EC 2.7.10.2]
- KRAS (105550009): GTPase KRas [K07827]
- NRAS (105554356): GTPase NRas isoform X1 [K07828]
- RAC2 (105538902): ras-related C3 botulinum toxin substrate 2 isoform X1 [K07860]
- RAC3 (105531520): ras-related C3 botulinum toxin substrate 3 [K07861]
- FCER1G (105536720): high affinity immunoglobulin epsilon receptor subunit gamma isoform X1 [K07983]
- FCER1A (105538791): high affinity immunoglobulin epsilon receptor subunit alpha isoform X1 [K08089]
- MS4A2 (105535313): high affinity immunoglobulin epsilon receptor subunit beta isoform X1 [K08090]
- GAB2 (105546498): GRB2-associated-binding protein 2 [K08091]
- PLA2G4C (105532066): cytosolic phospholipase A2 gamma [K16342; EC 3.1.1.4]
- PLA2G4F (105546148): cytosolic phospholipase A2 zeta isoform X1 [K16342; EC 3.1.1.4]
- PLA2G4D (105546149): cytosolic phospholipase A2 delta isoform X1 [K16342; EC 3.1.1.4]
- PLA2G4E (105546150): cytosolic phospholipase A2 epsilon [K16342; EC 3.1.1.4]
- PLA2G4B (105546154): cytosolic phospholipase A2 beta [K16342; EC 3.1.1.4]
- PLA2G4A (105553185): cytosolic phospholipase A2 isoform X1 [K16342; EC 3.1.1.4]
- ALOX5AP (105530331): arachidonate 5-lipoxygenase-activating protein [K20735]
